Ubiquinone biosynthesis in Lepeophtheirus salmonis

Class: Cofactor biosynthesis. Proteins placed by automatic annotation (unreviewed entries).

Member: 2-methoxy-6-polyprenyl-1,4-benzoquinol methylase (EC 2.1.1.201). Genes: LSAA_4352 (A0A7R8CI73)
  a 2-methoxy-6-(all-trans-polyprenyl)benzene-1,4-diol + S-adenosyl-L-methionine = a 5-methoxy-2-methyl-3-(all-trans-polyprenyl)benzene-1,4-diol + S-adenosyl-L-homocysteine + H(+) [RHEA:28286]
Member: 4-hydroxybenzoate polyprenyltransferase (EC 2.5.1.39). Genes: LSAA_7792 (A0A0K2TES4)
  an all-trans-polyprenyl diphosphate + 4-hydroxybenzoate = a 4-hydroxy-3-(all-trans-polyprenyl)benzoate + diphosphate [RHEA:44504]
  all-trans-decaprenyl diphosphate + 4-hydroxybenzoate = 4-hydroxy-3-(all-trans-decaprenyl)benzoate + diphosphate [RHEA:44564]
  all-trans-nonaprenyl diphosphate + 4-hydroxybenzoate = 4-hydroxy-3-(all-trans-nonaprenyl)benzoate + diphosphate [RHEA:17709]
Member: 3-demethoxyubiquinol 3-hydroxylase (EC 1.14.99.60). Genes: COQ7 (C1BSE9)
  a 5-methoxy-2-methyl-3-(all-trans-polyprenyl)benzene-1,4-diol + AH2 + O2 = a 3-demethylubiquinol + A + H2O [RHEA:50908]
Member: 4-hydroxy-3-methoxy-5-polyprenylbenzoate decarboxylase (EC 4.1.1.130). Genes: COQ4 (C1BT58)
  a 4-hydroxy-3-methoxy-5-(all-trans-polyprenyl)benzoate + H(+) = a 2-methoxy-6-(all-trans-polyprenyl)phenol + CO2 [RHEA:81179]
Other members. Genes: LSAA_7798 (A0A7R8H5U0)
